Organism: Sus scrofa. Proteins placed by automatic annotation (unreviewed entries).

Sub-pathway: GMP from XMP (L-Gln route)
Step 1 of 1: GMP synthase (glutamine-hydrolyzing) (EC 6.3.5.2). Genes: GMPS (I3LJ73)
  XMP + L-glutamine + ATP + H2O = GMP + L-glutamate + AMP + diphosphate + 2 H(+) [RHEA:11680]

Pathway: GMP biosynthesis (purine metabolism) in Sus scrofa.
